EMBL GEMs Mycobacterium confluentis DSM 44017: Vitamins and Cofactor Biosynthesis
Organism: Mycobacterium confluentis DSM 44017
7 reactions and 4 genes.
The model file names no subsystems; reactions are grouped by the subsystem or pathway that their identifiers have in BiGG, VMH, KEGG or MetaCyc, so a group may be only a fragment of its pathway.

1. Acyl Carrier Protein Synthase (ACPS), EC 3.6.1.-
   CoA + H2O => 2 H+ + Pantetheine 4'-phosphate + Adenosine 3',5'-bisphosphate  (cytosol)
   Genes: WP_085150326.1

2. Hydroxymethylpyrimidine kinase (CTP) (HMPK2)
   4-Amino-5-hydroxymethyl-2-methylpyrimidine + CTP => 4-Amino-2-methyl-5-phosphomethylpyrimidine + CDP + H+  (cytosol)
   Genes: WP_085151603.1

3. Hydroxymethylpyrimidine kinase (UTP) (HMPK3)
   4-Amino-5-hydroxymethyl-2-methylpyrimidine + UTP => 4-Amino-2-methyl-5-phosphomethylpyrimidine + H+ + UDP  (cytosol)
   Genes: WP_085151603.1

4. Hydroxymethylpyrimidine kinase (GTP) (HMPK4)
   4-Amino-5-hydroxymethyl-2-methylpyrimidine + GTP => 4-Amino-2-methyl-5-phosphomethylpyrimidine + GDP + H+  (cytosol)
   Genes: WP_085151603.1

5. 2C-methyl-D-erythritol 2,4 cyclodiphosphate dehydratase (MECDPDH4)
   2-C-methyl-D-erythritol 2,4-cyclodiphosphate + H+ + Ferredoxin (reduced form 4:2) => 1-hydroxy-2-methyl-2-(E)-butenyl 4-diphosphate + H2O + Ferredoxin (oxidized form 4:2)  (cytosol)
   Genes: WP_085152671.1

6. 5,10-methylenetetrahydrofolate reductase (FADH2) (MTHFR), EC 1.7.99.5
   FADH2 + H+ + 5,10-Methylenetetrahydrofolate => 5-Methyltetrahydrofolate + FAD  (cytosol)

7. Phosphopantothenate-cysteine ligase (PPNCL), EC 6.3.2.5
   D-4'-Phosphopantothenate + CTP + L-Cysteine => N-((R)-4-Phosphopantothenoyl)-L-cysteine + CDP + H+ + Phosphate  (cytosol)
   Genes: WP_085157600.1